One subsystem of 16bestgem Nannochloropsis gaditana, a genome-scale metabolic model of Microchloropsis gaditana: 6 reactions and 13 genes.

- L-aspartate 4-semialdehyde + phosphate + NADP+ <=> L-aspartyl-4-phosphate + NADPH + H+ in the cytosol. aspartate-semialdehyde dehydrogenase, encoded by Naga_100189g5 and Naga_100022g34.
- L-aspartate + ATP => L-aspartyl-4-phosphate + ADP in the cytosol. aspartate kinase, encoded by (Naga_100001g91) or (Naga_100004g167) or (Naga_100082g7) or (Naga_100253g6).
- meso-diaminopimelate + H+ => L-lysine + CO2 in the cytosol. diaminopimelate decarboxylase, encoded by (Naga_100007g92) or (Naga_100187g10).
- pyruvate + L-aspartate 4-semialdehyde => (2S,4S)-4-hydroxy-2,3,4,5-tetrahydrodipicolinate + H2O + H+ in the cytosol. dihydrodipicolinate synthetase, encoded by (Naga_100082g5) or (Naga_100079g15) or (Naga_100835g2).
- (2S,4S)-4-hydroxy-2,3,4,5-tetrahydrodipicolinate + NAD(P)H + H+ => (S)-2,3,4,5-tetrahydrodipicolinate + NAD(P)+ + H2O in the cytosol. Dihydrodipicolinate reductase, encoded by Naga_100225g7.
- L,L-diaminopimelate + 2-oxoglutarate <=> H2O + H+ + (S)-2,3,4,5-tetrahydrodipicolinate + L-glutamate in the cytosol. ll-diaminopimelate aminotransferase, encoded by Naga_100144g10.

Genes: Naga_100189g5, Naga_100022g34, Naga_100001g91, Naga_100004g167, Naga_100082g7, Naga_100253g6, Naga_100007g92, Naga_100187g10, Naga_100082g5, Naga_100079g15, Naga_100835g2, Naga_100225g7, Naga_100144g10

Subsystem: L-lysine biosynthesis VI